MapMan bin: RNA biosynthesis > RNA polymerase II-dependent transcription > transcription co-activation > TAF module shared with SAGA/TFIId complexes > component TAF10
Species: Oryza sativa ssp. indica
Database: MapMan bin assignment (PLAZA 5.0)
Identifier: 15.3.4.1.4
Parent bin: RNA biosynthesis > RNA polymerase II-dependent transcription > transcription co-activation > TAF module shared with SAGA/TFIId complexes

Genes assigned to this bin (1):
- OsR498G0917509600.01
